Transferases: acyltransferases (EC 2.3) in the metabolic network rhea_CHICK of Gallus gallus (Chicken)

- very-long-chain 3-oxoacyl-CoA synthase: malonyl-CoA + H(+) + (9Z,12Z)-octadecadienoyl-CoA <=> CoA + CO2 + (11Z,14Z)-3-oxoicosa-11,14-dienoyl-CoA [generic compartment 1]. Genes: ELOVL6. EC 2.3.1.199
- very-long-chain 3-oxoacyl-CoA synthase: (9Z)-octadecenoyl-CoA + malonyl-CoA + H(+) <=> CoA + CO2 + 3-oxo-(11Z)-eicosenoyl-CoA [generic compartment 1]. Genes: ELOVL6. EC 2.3.1.199
- very-long-chain 3-oxoacyl-CoA synthase: malonyl-CoA + a very-long-chain acyl-CoA <=> CoA + CO2 + a very-long-chain 3-oxoacyl-CoA [generic compartment 1]. Genes: ELOVL6. EC 2.3.1.199
- very-long-chain 3-oxoacyl-CoA synthase: (9Z,12Z,15Z)-octadecatrienoyl-CoA + malonyl-CoA + H(+) <=> CoA + CO2 + (11Z,14Z,17Z)-3-oxoeicosatrienoyl-CoA [generic compartment 1]. Genes: ELOVL6. EC 2.3.1.199
- 1-acylglycerophosphocholine O-acyltransferase: (9Z)-octadecenoyl-CoA + 1-(9Z-octadecenoyl)-sn-glycero-3-phosphoethanolamine <=> CoA + 1,2-di-(9Z-octadecenoyl)-sn-glycero-3-phosphoethanolamine [generic compartment 1]. Genes: MBOAT2. EC 2.3.1.23
- very-long-chain 3-oxoacyl-CoA synthase: dodecanoyl-CoA + malonyl-CoA + H(+) <=> 3-oxotetradecanoyl-CoA + CoA + CO2 [generic compartment 1]. Genes: ELOVL6. EC 2.3.1.199
- very-long-chain 3-oxoacyl-CoA synthase: tetradecanoyl-CoA + malonyl-CoA + H(+) <=> 3-oxohexadecanoyl-CoA + CoA + CO2 [generic compartment 1]. Genes: ELOVL6. EC 2.3.1.199
- diacylglycerol O-acyltransferase: (9Z)-octadecenoyl-CoA + 1,2-di-(9Z-octadecenoyl)-sn-glycerol <=> 1,2,3-tri-(9Z-octadecenoyl)-glycerol + CoA [generic compartment 1]. Genes: TMEM68. EC 2.3.1.20
- 1-acylglycerophosphocholine O-acyltransferase: 1-hexadecanoyl-sn-glycero-3-phosphocholine + (9Z)-hexadecenoyl-CoA <=> CoA + 1-hexadecanoyl-2-(9Z-hexadecenoyl)-sn-glycero-3-phosphocholine [generic compartment 1]. Genes: MBOAT2. EC 2.3.1.23
- 1-acylglycerophosphocholine O-acyltransferase: (9Z)-octadecenoyl-CoA + 1-hexadecanoyl-sn-glycero-3-phosphocholine <=> CoA + 1-hexadecanoyl-2-(9Z-octadecenoyl)-sn-glycero-3-phosphocholine [generic compartment 1]. Genes: MBOAT2. EC 2.3.1.23
- hydroxymethylglutaryl-CoA synthase: acetoacetyl-CoA + acetyl-CoA + H2O <=> (3S)-3-hydroxy-3-methylglutaryl-CoA + CoA + H(+) [generic compartment 1]. Genes: HMGCS1. EC 2.3.3.10
- acetyl-CoA C-acyltransferase: choloyl-CoA + propanoyl-CoA <=> 3alpha,7alpha,12alpha-trihydroxy-24-oxo-5beta-cholestan-26-oyl-CoA + CoA [generic compartment 1]. Genes: SCP2. EC 2.3.1.16, 2.3.1.176
- aralkylamine N-acetyltransferase: acetyl-CoA + a 2-arylethylamine <=> CoA + an N-acetyl-2-arylethylamine [generic compartment 1]. Genes: AANAT. EC 2.3.1.87
- acetyl-CoA C-acyltransferase: acetyl-CoA + butanoyl-CoA <=> 3-oxohexanoyl-CoA + CoA [generic compartment 1]. Genes: SCP2. EC 2.3.1.16
- diacylglycerol O-acyltransferase: a 1,2-diacyl-sn-glycerol + an acyl-CoA <=> CoA + a triacyl-sn-glycerol [generic compartment 1]. Genes: TMEM68. EC 2.3.1.20
- diamine N-acetyltransferase: an alkane-alpha,omega-diamine + acetyl-CoA <=> an N-acetylalkane-alpha,omega-diamine + CoA [generic compartment 1]. Genes: SAT1. EC 2.3.1.57
- 1-acylglycerophosphocholine O-acyltransferase: a 1-acyl-sn-glycero-3-phosphocholine + an acyl-CoA <=> CoA + a 1,2-diacyl-sn-glycero-3-phosphocholine [generic compartment 1]. Genes: MBOAT2 or PRDX6. EC 2.3.1.23
- glycerol-3-phosphate 1-O-acyltransferase: CoA + a 1-acyl-sn-glycero-3-phosphate <=> sn-glycerol 3-phosphate + an acyl-CoA [generic compartment 1]. Genes: GPAT3. EC 2.3.1.15
- arylamine N-acetyltransferase: acetyl-CoA + a primary amine <=> CoA + an N-acetylarylamine [generic compartment 1]. Genes: PNAT10 or PNAT3 or LNAT. EC 2.3.1.5
- 2-acylglycerol O-acyltransferase: CoA + a 1,2-diacylglycerol <=> an acyl-CoA + a 2-acylglycerol [generic compartment 1]. Genes: TMEM68. EC 2.3.1.22
- 1-acylglycerol-3-phosphate O-acyltransferase: CoA + a 1,2-diacyl-sn-glycero-3-phosphate <=> a 1-acyl-sn-glycero-3-phosphate + an acyl-CoA [generic compartment 1]. Genes: GPAT3 or LCLAT1 or MBOAT2. EC 2.3.1.51
- N-hydroxyarylamine O-acetyltransferase: acetyl-CoA + an N-hydroxyarylamine <=> CoA + an N-acetoxyarylamine [generic compartment 1]. Genes: PNAT3. EC 2.3.1.118
- phosphatidylcholine--sterol O-acyltransferase: a 1-acyl-sn-glycero-3-phosphocholine + a sterol ester <=> a 1,2-diacyl-sn-glycero-3-phosphocholine + a sterol [generic compartment 1]. Genes: LCAT. EC 2.3.1.43
- acetyl-CoA C-acyltransferase: acetyl-CoA + an acyl-CoA <=> CoA + a 3-oxoacyl-CoA [generic compartment 1]. Genes: SCP2. EC 2.3.1.16
- beta-ketoacyl-[acyl-carrier-protein] synthase I: a fatty acyl-[ACP] + carboxyacetyl-[acyl-carrier protein] <=> holo-[ACP] + a 3-oxoacyl-[ACP] + CO2 [generic compartment 1]. Genes: FAS. EC 2.3.1.41
- 1-acylglycerophosphoethanolamine O-acyltransferase: a 1-acyl-sn-glycero-3-phosphoethanolamine + an acyl-CoA <=> a 1,2-diacyl-sn-glycero-3-phosphoethanolamine + CoA [generic compartment 1]. Genes: MBOAT2. EC 2.3.1.n7
- 1-acylglycerol-3-phosphate O-acyltransferase: (5Z,8Z,11Z,14Z)-eicosatetraenoyl-CoA + 1-hexadecanoyl-sn-glycero-3-phospho-(1D-myo-inositol) <=> CoA + 1-hexadecanoyl-2-(5Z,8Z,11Z,14Z-eicosatetraenoyl)-sn-glycero-3-phospho-D-myo-inositol [generic compartment 1]. Genes: LCLAT1. EC 2.3.1.51
- 1-acylglycerol-3-phosphate O-acyltransferase: CoA + 1-hexadecanoyl-2-(9Z,12Z-octadecadienoyl)-sn-glycero-3-phospho-(1D-myo-inositol) <=> 1-hexadecanoyl-sn-glycero-3-phospho-(1D-myo-inositol) + (9Z,12Z)-octadecadienoyl-CoA [generic compartment 1]. Genes: LCLAT1. EC 2.3.1.51
- 1-acylglycerophosphocholine O-acyltransferase: 1-hexadecanoyl-2-(9Z,12Z-octadecadienoyl)-sn-glycero-3-phosphocholine + CoA <=> 1-hexadecanoyl-sn-glycero-3-phosphocholine + (9Z,12Z)-octadecadienoyl-CoA [generic compartment 1]. Genes: MBOAT2. EC 2.3.1.23
- [acyl-carrier-protein] S-acetyltransferase: acetyl-[ACP] + CoA <=> holo-[ACP] + acetyl-CoA [generic compartment 1]. Genes: FAS. EC 2.3.1.38
- [acyl-carrier-protein] S-malonyltransferase: holo-[ACP] + malonyl-CoA <=> CoA + carboxyacetyl-[acyl-carrier protein] [generic compartment 1]. Genes: FAS. EC 2.3.1.39
- protein-glutamine gamma-glutamyltransferase: L-glutaminyl-[protein] + L-lysyl-[protein] <=> [protein]-L-lysyl-N(6)-5-L-glutamyl-[protein] + NH4(+) [generic compartment 1]. Genes: TGM2. EC 2.3.2.13
- tRNA carboxymethyluridine synthase: 5-(carboxymethyl)uridine(34) in tRNA + 5'-deoxyadenosine + CoA + L-methionine <=> uridine(34) in tRNA + acetyl-CoA + S-adenosyl-L-methionine + H2O [generic compartment 1]. Genes: ELP3. EC 2.3.1.311
- diamine N-acetyltransferase: acetyl-CoA + spermidine <=> CoA + H(+) + N(1)-acetylspermidine [generic compartment 1]. Genes: SAT1. EC 2.3.1.57
- acetyl-CoA C-acyltransferase: (7Z)-hexadecenoyl-CoA + acetyl-CoA <=> 3-oxo-(9Z-octadecenoyl)-CoA + CoA [generic compartment 1]. Genes: SCP2. EC 2.3.1.16
- acetyl-CoA C-acyltransferase: decanoyl-CoA + acetyl-CoA <=> CoA + 3-oxododecanoyl-CoA [generic compartment 1]. Genes: SCP2. EC 2.3.1.16
- very-long-chain 3-oxoacyl-CoA synthase: 3-oxooctadecanoyl-CoA + CoA + CO2 <=> malonyl-CoA + hexadecanoyl-CoA + H(+) [generic compartment 1]. Genes: ELOVL6. EC 2.3.1.199
- acetyl-CoA C-acyltransferase: 3-oxooctanoyl-CoA + CoA <=> hexanoyl-CoA + acetyl-CoA [generic compartment 1]. Genes: SCP2. EC 2.3.1.16
- acetyl-CoA C-acyltransferase: octanoyl-CoA + acetyl-CoA <=> 3-oxodecanoyl-CoA + CoA [generic compartment 1]. Genes: SCP2. EC 2.3.1.16
- acetyl-CoA C-acyltransferase: dodecanoyl-CoA + acetyl-CoA <=> 3-oxotetradecanoyl-CoA + CoA [generic compartment 1]. Genes: SCP2. EC 2.3.1.16
- acetyl-CoA C-acyltransferase: acetyl-CoA + tetradecanoyl-CoA <=> 3-oxohexadecanoyl-CoA + CoA [generic compartment 1]. Genes: SCP2. EC 2.3.1.16, 2.3.1.155
- acetyl-CoA C-acyltransferase: acetyl-CoA + hexadecanoyl-CoA <=> 3-oxooctadecanoyl-CoA + CoA [generic compartment 1]. Genes: SCP2. EC 2.3.1.16
- 5-aminolevulinate synthase: succinyl-CoA + H(+) + glycine <=> CoA + CO2 + 5-aminolevulinate [generic compartment 1]. Genes: ALAS1 or ALAS1. EC 2.3.1.37
- choline O-acetyltransferase: acetyl-CoA + choline <=> CoA + acetylcholine [generic compartment 1]. Genes: CHAT. EC 2.3.1.6
- citrate (Si)-synthase: acetyl-CoA + oxaloacetate + H2O <=> citrate + CoA + H(+) [generic compartment 1]. Genes: CS. EC 2.3.3.1
- diamine N-acetyltransferase: acetyl-CoA + spermine <=> CoA + H(+) + N(1)-acetylspermine [generic compartment 1]. Genes: SAT1. EC 2.3.1.57
- 1-acylglycerophosphocholine O-acyltransferase: hexadecanoyl-CoA + 1-hexadecanoyl-sn-glycero-3-phosphocholine <=> CoA + 1,2-dihexadecanoyl-sn-glycero-3-phosphocholine [generic compartment 1]. Genes: PRDX6. EC 2.3.1.23
- 1-acylglycerol-3-phosphate O-acyltransferase: 1-hexadecanoyl-2-[(9Z)-hexadec-9-enoyl]-sn-glycero-3-phosphate + CoA <=> (9Z)-hexadecenoyl-CoA + 1-hexadecanoyl-sn-glycero-3-phosphate [generic compartment 1]. Genes: MBOAT2. EC 2.3.1.51
- 2-acylglycerol O-acyltransferase: (9Z)-octadecenoyl-CoA + 2-(9Z-octadecenoyl)-glycerol <=> CoA + 1,2-di-(9Z-octadecenoyl)-glycerol [generic compartment 1]. Genes: TMEM68. EC 2.3.1.22
- glycerol-3-phosphate 1-O-acyltransferase: (9Z)-octadecenoyl-CoA + sn-glycerol 3-phosphate <=> CoA + 1-(9Z-octadecenoyl)-sn-glycero-3-phosphate [generic compartment 1]. Genes: GPAT3. EC 2.3.1.15
- glycerol-3-phosphate 1-O-acyltransferase: hexadecanoyl-CoA + sn-glycerol 3-phosphate <=> CoA + 1-hexadecanoyl-sn-glycero-3-phosphate [generic compartment 1]. Genes: GPAT3. EC 2.3.1.15
